Pathway: One carbon pool by folate - Adlercreutzia hattorii
KEGG pathway ahat00670
Organism: Adlercreutzia hattorii (Prokaryotes > Bacteria > Actinomycetota > Adlercreutzia)
Projected from a reference pathway through KEGG orthologs, so not all of it need apply to this organism.
Class: Metabolism > Metabolism of cofactors and vitamins

C1-unit interconversion, prokaryotes (module M00140, complete in this genome):
(1) Tetrahydrofolate <=> 5,10-Methylenetetrahydrofolate. 5,10-Methylenetetrahydrofolate + Glycine + H2O <=> Tetrahydrofolate + L-Serine (R00945, EC 2.1.2.1). Catalysed by glycine hydroxymethyltransferase: glyA (ADCFC_16090).
(2) 5,10-Methylenetetrahydrofolate <=> 5,10-Methenyltetrahydrofolate. 5,10-Methylenetetrahydrofolate + NADP+ <=> 5,10-Methenyltetrahydrofolate + NADPH (R01220, EC 1.5.1.5). Catalysed by methylenetetrahydrofolate dehydrogenase (NADP+) / methenyltetrahydrofolate cyclohydrolase: ADCFC_07330.
(3) 5,10-Methenyltetrahydrofolate <=> 10-Formyltetrahydrofolate. 5,10-Methenyltetrahydrofolate + H2O <=> 10-Formyltetrahydrofolate + H+ (R01655, EC 3.5.4.9). Catalysed by methylenetetrahydrofolate dehydrogenase (NADP+) / methenyltetrahydrofolate cyclohydrolase: ADCFC_07330.
(4) 10-Formyltetrahydrofolate <=> Tetrahydrofolate. Tetrahydrofolate + Formate + ATP <=> ADP + Orthophosphate + 10-Formyltetrahydrofolate (R00943, EC 6.3.4.3). Catalysed by formate--tetrahydrofolate ligase: rplD (ADCFC_07310).

Methionine degradation (module M00035, partly present):
(1) L-Methionine => S-Adenosyl-L-methionine. Orthophosphate + Diphosphate + S-Adenosyl-L-methionine <=> ATP + L-Methionine + H2O (R00177, EC 2.5.1.6). Catalysed by S-adenosylmethionine synthetase: ADCFC_02090, ADCFC_11530.
(2) S-Adenosyl-L-methionine => S-Adenosyl-L-homocysteine. S-Adenosyl-L-methionine + DNA cytosine <=> S-Adenosyl-L-homocysteine + 5-Methylcytosine in DNA (R04858, EC 2.1.1.37). Catalysed by DNA (cytosine-5)-methyltransferase 1: ADCFC_01770.
(3) S-Adenosyl-L-homocysteine => L-Homocysteine. S-Adenosyl-L-homocysteine + H2O <=> Adenosine + L-Homocysteine (R00192, EC 3.13.2.1). Catalysed by adenosylhomocysteinase: pyrH (ADCFC_02110), atpC (ADCFC_14760).
(4) L-Serine + L-Homocysteine => L-Cystathionine. Reaction R01290. No gene is listed for this step.

Further reactions:
* 5-Methyltetrahydrofolate <=> Tetrahydrofolate. 5-Methyltetrahydrofolate + L-Homocysteine <=> Tetrahydrofolate + L-Methionine (R00946, EC 2.1.1.13). Catalysed by 5-methyltetrahydrofolate--homocysteine methyltransferase: ADCFC_03920.
* 5,10-Methylenetetrahydrofolate <=> Tetrahydrofolate. 5,10-Methylenetetrahydrofolate + dUMP + NADPH + H+ <=> Tetrahydrofolate + dTMP + NADP+ (R06613, EC 2.1.1.148). Catalysed by thymidylate synthase (FAD): thyX (ADCFC_09980).
* 5,10-Methylenetetrahydrofolate => 5-Methyltetrahydrofolate. 5-Methyltetrahydrofolate + NAD+ <=> 5,10-Methylenetetrahydrofolate + NADH + H+ (R07168, EC 1.5.1.54). Catalysed by methylenetetrahydrofolate reductase (NADH): metF (ADCFC_03900).
* Folinic acid => 5,10-Methenyltetrahydrofolate. ATP + Folinic acid + H+ <=> ADP + Orthophosphate + 5,10-Methenyltetrahydrofolate (R02301, EC 6.3.3.2). Catalysed by 5-formyltetrahydrofolate cyclo-ligase: ADCFC_18400.
* 5,10-Methenyltetrahydrofolate => Tetrahydrofolate. 5'-Phosphoribosylglycinamide + 5,10-Methenyltetrahydrofolate + H2O <=> 5'-Phosphoribosyl-N-formylglycinamide + Tetrahydrofolate (R04326, EC 2.1.2.2). Catalysed by phosphoribosylglycinamide formyltransferase 1: purN (ADCFC_04270).
* 10-Formyltetrahydrofolate <=> Tetrahydrofolate. 10-Formyltetrahydrofolate + 5'-Phosphoribosylglycinamide <=> Tetrahydrofolate + 5'-Phosphoribosyl-N-formylglycinamide (R04325, EC 2.1.2.2). Catalysed by phosphoribosylglycinamide formyltransferase 1: purN.
* 10-Formyltetrahydrofolate <=> Tetrahydrofolate. 10-Formyltetrahydrofolate + 1-(5'-Phosphoribosyl)-5-amino-4-imidazolecarboxamide <=> Tetrahydrofolate + 1-(5'-Phosphoribosyl)-5-formamido-4-imidazolecarboxamide (R04560, EC 2.1.2.3). Catalysed by phosphoribosylaminoimidazolecarboxamide formyltransferase / IMP cyclohydrolase: ADCFC_04300.

Modules complete in this genome:
* C1-unit interconversion, prokaryotes (M00140)
